# Base excision repair - Microbacterium azadirachtae
KEGG pathway maza03410
Organism: Microbacterium azadirachtae (Prokaryotes > Bacteria > Actinomycetota > Microbacterium)
Genes are placed on KEGG's reference pathway by orthology. The organism may not use every step.
Class: Genetic Information Processing > Replication and repair

Base excision repair (BER) is the predominant DNA damage repair pathway for the processing of small base lesions, derived from oxidation and alkylation damages. BER is normally defined as DNA repair initiated by lesion-specific DNA glycosylases and completed by either of the two sub-pathways: short-patch BER where only one nucleotide is replaced and long-patch BER where 2-13 nucleotides are replaced. Each sub-pathway of BER relies on the formation of protein complexes that assemble at the site of the DNA lesion and facilitate repair in a coordinated fashion. This process of complex formation appears to provide an increase in specificity and efficiency to the BER pathway, thereby facilitating the maintenance of genome integrity by preventing the accumulation of highly toxic repair intermediates.

Genes:
- NFX31_11135: uracil-DNA glycosylase [K03648; EC 3.2.2.27]
- NFX31_10645: A/G-specific adenine glycosylase [K03575; EC 3.2.2.31]
- NFX31_16500: DNA-3-methyladenine glycosylase [K03652; EC 3.2.2.21]
- NFX31_04950: Fpg/Nei family DNA glycosylase [K10563; EC 3.2.2.23, 4.2.99.18]
- NFX31_05520: Fpg/Nei family DNA glycosylase [K10563; EC 3.2.2.23, 4.2.99.18]
- mutM (NFX31_07735): bifunctional DNA-formamidopyrimidine glycosylase/DNA-(apurinic or apyrimidinic site) lyase [K10563; EC 3.2.2.23, 4.2.99.18]
- NFX31_09500: Fpg/Nei family DNA glycosylase [K05522; EC 3.2.2.-, 4.2.99.18]
- NFX31_03555: Fpg/Nei family DNA glycosylase [K05522; EC 3.2.2.-, 4.2.99.18]
- NFX31_10530: hypothetical protein [K01247; EC 3.2.2.21]
- NFX31_04300: helix-turn-helix domain-containing protein [K13529; EC 3.2.2.21]
- NFX31_01900: DNA-3-methyladenine glycosylase I [K01246; EC 3.2.2.20]
- NFX31_04970: exodeoxyribonuclease III [K01142; EC 3.1.11.2]
- NFX31_15720: exodeoxyribonuclease III [K01142; EC 3.1.11.2]
- polA (NFX31_08615): DNA polymerase I [K02335; EC 2.7.7.7]
- ligA (NFX31_09715): NAD-dependent DNA ligase LigA [K01972; EC 6.5.1.2]
